Lipoic acid metabolism - Niveibacterium terrae
KEGG pathway ntb00785
Organism: Niveibacterium terrae (Prokaryotes > Bacteria > Betaproteobacteria > Niveibacterium)
Projected from a reference pathway through KEGG orthologs, so not all of it need apply to this organism.
Only part of this genome's gene assignments is listed here.
Class: Metabolism > Metabolism of cofactors and vitamins

## Pyruvate oxidation, pyruvate => acetyl-CoA (module M00307, complete in this genome)
1. Pyruvate + Thiamin diphosphate => 2-(alpha-Hydroxyethyl)thiamine diphosphate. Pyruvate + Thiamin diphosphate <=> 2-(alpha-Hydroxyethyl)thiamine diphosphate + CO2 (R00014, EC 1.2.4.1). Catalysed by pyruvate dehydrogenase E1 component: aceE (ACHFB9_04170).
2. 2-(alpha-Hydroxyethyl)thiamine diphosphate + Enzyme N6-(lipoyl)lysine <=> [Dihydrolipoyllysine-residue acetyltransferase] S-acetyldihydrolipoyllysine + Thiamin diphosphate (R03270, EC 1.2.4.1). Catalysed by pyruvate dehydrogenase E1 component: aceE.
3. [Dihydrolipoyllysine-residue acetyltransferase] S-acetyldihydrolipoyllysine => Acetyl-CoA + Enzyme N6-(dihydrolipoyl)lysine. Acetyl-CoA + Enzyme N6-(dihydrolipoyl)lysine <=> CoA + [Dihydrolipoyllysine-residue acetyltransferase] S-acetyldihydrolipoyllysine (R02569, EC 2.3.1.12). Catalysed by pyruvate dehydrogenase E2 component (dihydrolipoyllysine-residue acetyltransferase): aceF (ACHFB9_04175).
Alternative to steps 1-3: Pyruvate => Acetyl-CoA. Pyruvate + CoA + NAD+ <=> Acetyl-CoA + CO2 + NADH + H+ (R00209, EC 1.2.1.104). Catalysed by pyruvate dehydrogenase E1 component: aceE; dihydrolipoyl dehydrogenase: lpdA (ACHFB9_04180), lpdA (ACHFB9_09300); pyruvate dehydrogenase E2 component (dihydrolipoyllysine-residue acetyltransferase): aceF. Alternatively: 2 Reduced ferredoxin + Acetyl-CoA + CO2 + 2 H+ <=> 2 Oxidized ferredoxin + Pyruvate + CoA (R01196, EC 1.2.7.1). Catalysed by pyruvate ferredoxin oxidoreductase alpha subunit: ACHFB9_02055.
4. Enzyme N6-(dihydrolipoyl)lysine <=> Enzyme N6-(lipoyl)lysine. Enzyme N6-(dihydrolipoyl)lysine + NAD+ <=> Enzyme N6-(lipoyl)lysine + NADH + H+ (R07618, EC 1.8.1.4). Catalysed by dihydrolipoyl dehydrogenase: lpdA.

## Lipoic acid biosynthesis, plants and bacteria, octanoyl-ACP => dihydrolipoyl-E2/H (module M00881, complete in this genome)
1. Octanoyl-[acp] => [Lipoyl-carrier protein E2]-N6-octanoyl-L-lysine. Octanoyl-[acp] + Lipoyl-carrier protein E2 <=> [Lipoyl-carrier protein E2]-N6-octanoyl-L-lysine + Acyl-carrier protein (R12427, EC 2.3.1.181). Catalysed by lipoyl(octanoyl) transferase: lipB (ACHFB9_00500).
2. [Lipoyl-carrier protein E2]-N6-octanoyl-L-lysine => Enzyme N6-(dihydrolipoyl)lysine. [Lipoyl-carrier protein E2]-N6-octanoyl-L-lysine + [Fe-S] cluster scaffold protein carrying a [4Fe-4S]2+ cluster + 2 S-Adenosyl-L-methionine + 2 Reduced [2Fe-2S] ferredoxin + 8 H+ <=> Enzyme N6-(dihydrolipoyl)lysine + [Fe-S] cluster scaffold protein + 2 Hydrogen sulfide + 4 Fe2+ + 2 L-Methionine + 2 5'-Deoxyadenosine + 2 Oxidized [2Fe-2S] ferredoxin (R12423, EC 2.8.1.8). Catalysed by lipoyl synthase: lipA (ACHFB9_00495).
3. From the substrate of step 1: Octanoyl-[acp] => [Glycine cleavage system H]-N6-octanoyl-L-lysine. Octanoyl-[acp] + Glycine cleavage system H <=> [Glycine cleavage system H]-N6-octanoyl-L-lysine + Acyl-carrier protein (R12428, EC 2.3.1.181). Catalysed by lipoyl(octanoyl) transferase: lipB.
4. [Glycine cleavage system H]-N6-octanoyl-L-lysine => Dihydrolipoylprotein. [Glycine cleavage system H]-N6-octanoyl-L-lysine + [Fe-S] cluster scaffold protein carrying a [4Fe-4S]2+ cluster + 2 S-Adenosyl-L-methionine + 2 Reduced [2Fe-2S] ferredoxin + 8 H+ <=> Dihydrolipoylprotein + [Fe-S] cluster scaffold protein + 2 Hydrogen sulfide + 4 Fe2+ + 2 L-Methionine + 2 5'-Deoxyadenosine + 2 Oxidized [2Fe-2S] ferredoxin (R12424, EC 2.8.1.8). Catalysed by lipoyl synthase: lipA.

## Glycine cleavage system (module M00621, complete in this genome)
1. Glycine + Lipoylprotein <=> [Protein]-S8-aminomethyldihydrolipoyllysine + CO2 (R03425, EC 1.4.4.2). Catalysed by glycine cleavage system P protein (glycine dehydrogenase): gcvP (ACHFB9_15425).
2. [Protein]-S8-aminomethyldihydrolipoyllysine + Tetrahydrofolate <=> Dihydrolipoylprotein + 5,10-Methylenetetrahydrofolate + Ammonia (R04125, EC 2.1.2.10). Catalysed by glycine cleavage system T protein (aminomethyltransferase): gcvT (ACHFB9_15415).
3. Dihydrolipoylprotein <=> Lipoylprotein. Dihydrolipoylprotein + NAD+ <=> Lipoylprotein + NADH + H+ (R03815, EC 1.8.1.4). Catalysed by dihydrolipoyl dehydrogenase: lpdA.
4. From the substrate of step 2: Glycine + Tetrahydrofolate => Ammonia + 5,10-Methylenetetrahydrofolate. Glycine + Tetrahydrofolate + NAD+ <=> 5,10-Methylenetetrahydrofolate + Ammonia + CO2 + NADH + H+ (R01221, EC 1.4.1.27). Catalysed by glycine cleavage system P protein (glycine dehydrogenase): gcvP; dihydrolipoyl dehydrogenase: lpdA; glycine cleavage system T protein (aminomethyltransferase): gcvT; glycine cleavage system H protein: gcvH (ACHFB9_15420).

## Further reactions
[Dihydrolipoyllysine-residue succinyltransferase] S-glutaryldihydrolipoyllysine => Enzyme N6-(dihydrolipoyl)lysine + Glutaryl-CoA. Glutaryl-CoA + Enzyme N6-(dihydrolipoyl)lysine <=> CoA + [Dihydrolipoyllysine-residue succinyltransferase] S-glutaryldihydrolipoyllysine (R02571, EC 2.3.1.61). Catalysed by 2-oxoglutarate dehydrogenase E2 component (dihydrolipoamide succinyltransferase): odhB (ACHFB9_09290).
[Dihydrolipoyllysine-residue succinyltransferase] S-succinyldihydrolipoyllysine => Succinyl-CoA + Enzyme N6-(dihydrolipoyl)lysine. Succinyl-CoA + Enzyme N6-(dihydrolipoyl)lysine <=> CoA + [Dihydrolipoyllysine-residue succinyltransferase] S-succinyldihydrolipoyllysine (R02570, EC 2.3.1.61). Catalysed by 2-oxoglutarate dehydrogenase E2 component (dihydrolipoamide succinyltransferase): odhB.

## Modules complete in this genome
Glycine cleavage system (M00621)
Pyruvate oxidation, pyruvate => acetyl-CoA (M00307)
Lipoic acid biosynthesis, plants and bacteria, octanoyl-ACP => dihydrolipoyl-E2/H (M00881)
